Streptomycin biosynthesis in unclassified Oscillibacter (metagenomic species pangenome msp_1251)
Subsystem of Gut microbiome atlas model msp_1251, a genome-scale metabolic model of unclassified Oscillibacter (metagenomic species pangenome msp_1251). It holds 3 reactions.
The model file names no subsystems; reactions are grouped by the subsystem or pathway that their identifiers have in BiGG, VMH, KEGG or MetaCyc, so a group may be only a fragment of its pathway.

reaction | equation | compartment | EC | gene rule | PMID
rxn00879: myo-Inositol:NAD+ 2-oxidoreductase | NADH + H+ + 2-Inosose → NAD + L-Inositol | cytosol | 1.1.1.18 | - | -
rxn00883: 1D-myo-Inositol 3-phosphate phosphahydrolase | H2O + Inositol 3-phosphate → Phosphate + H+ + L-Inositol | cytosol | 3.1.3.25 | - | -
rxn01675: dTTP:alpha-D-glucose-1-phosphate thymidylyltransferase | Glucose-1-phosphate + TTP ⇌ PPi + dTDPglucose | cytosol | 2.7.7.24, 2.7.7.33 | - | -